Clusters of the STRING functional association network
Organism: Segatella bryantii
Each line gives the genes, then the name.

yfiO, SDZ95400.1, SDZ95425.1, SEA15690.1, SEA39233.1 -> Cell envelope organization
SDZ84020.1, SDZ87058.1, SDZ87081.1, SDZ88714.1, SDZ99773.1, SEA00931.1, SEA18925.1, SEA18954.1, SEA18982.1, SEA25434.1, SEA47132.1, SEA47153.1, SEA47177.1, SEA47196.1, SEA47221.1, SEA55394.1, SEA52606.1 -> Mixed, incl. Regulation of carbohydrate metabolic process, and Uncharacterised nucleotidyltransferase
SDZ84020.1, SDZ87058.1, SDZ87081.1, SDZ88714.1, SDZ99773.1, SEA00931.1, SEA18925.1, SEA18954.1, SEA18982.1, SEA25434.1, SEA55394.1, SEA52606.1 -> Mixed, incl. Regulation of carbohydrate metabolic process, and Domain of unknown function DUF4369
SDZ84020.1, SDZ88714.1, SEA00931.1, SEA55394.1, SEA52606.1 -> Mixed, incl. Calcium ion binding, and Peptidoglycan binding
SEA47132.1, SEA47153.1, SEA47177.1, SEA47196.1, SEA47221.1 -> Regulation of carbohydrate metabolic process, and Peptidase S24/S26A/S26B/S26C
SDZ81653.1, SEA17784.1, SEA30274.1, SEA34589.1, SEA34614.1, SEA34638.1, SEA34697.1, SEA51255.1 -> Mixed, incl. OmpA-like domain, and dGTP metabolic process
SDZ74369.1, SDZ74399.1, SDZ74410.1, SDZ74424.1, SDZ74484.1 -> Mixed, incl. Adenosine to inosine editing, and Oxidoreductase activity, acting on the CH-NH group of donors
SDZ85658.1, SDZ85679.1, SDZ85704.1, SDZ85729.1, SDZ85749.1, SDZ85771.1, SDZ85813.1 -> Mixed, incl. Lipid transporter activity, and PPIC-type PPIASE domain
SEA37627.1, SEA37659.1, acpP-2, rnc, SEA37785.1, SEA37822.1, SEA37853.1 -> Mixed, incl. Phosphopantetheine attachment site, and SbsA, Ig-like domain
SDZ88281.1, SEA52707.1, SEA52763.1, SEA65591.1, SEA65610.1 -> Mixed, incl. B3/4 domain, and Helix_turn_helix multiple antibiotic resistance protein
SDZ79859.1, SDZ74758.1, SDZ86861.1, lolD, SDZ88840.1, SDZ88857.1, SDZ88881.1, SDZ88926.1, SDZ88972.1, clpP, vicK, rpoE, SEA00631.1, SEA15770.1, SEA22045.1, SEA17748.1, SEA29124.1, SEA29152.1, SEA37529.1, SEA39204.1, SEA39265.1, SEA39321.1, ompH_2, ompH_1, SEA39413.1, murI, SEA39493.1, SEA47739.1, SEA53281.1, SEA53687.1, gldN, gldM, gldL, gldK, SEA55552.1, SEA51571.1, SEA52816.1, SEA52840.1, SEA58115.1 -> Mostly uncharacterized, incl. Membrane organization, and Peptidyl-prolyl cis-trans isomerase, PpiC-type
SDZ79859.1, SDZ74758.1, SDZ86861.1, lolD, vicK, rpoE, SEA00631.1, SEA15770.1, SEA22045.1, SEA17748.1, SEA29124.1, SEA29152.1, SEA37529.1, SEA39204.1, SEA39265.1, SEA39321.1, ompH_2, ompH_1, SEA39413.1, murI, SEA39493.1, SEA47739.1, SEA53281.1, SEA53687.1, gldN, gldM, gldL, gldK, SEA55552.1, SEA51571.1, SEA52816.1, SEA52840.1, SEA58115.1 -> Mixed, incl. Membrane organization, and Regulation of cell shape
SDZ74758.1, SDZ86861.1, vicK, rpoE, SEA00631.1, SEA15770.1, SEA22045.1, SEA17748.1, SEA29124.1, SEA29152.1, SEA37529.1, SEA53281.1, SEA53687.1, gldN, gldM, gldL, gldK, SEA55552.1, SEA51571.1, SEA52816.1, SEA52840.1, SEA58115.1 -> Mostly uncharacterized, incl. Peptidoglycan glycosyltransferase activity, and Flagellar assembly
SDZ74758.1, SDZ86861.1, vicK, SEA22045.1, SEA17748.1, SEA29124.1, SEA29152.1, SEA37529.1, SEA53687.1, gldN, gldM, gldL, gldK, SEA55552.1, SEA51571.1, SEA52816.1, SEA52840.1 -> Mostly uncharacterized, incl. Peptidoglycan glycosyltransferase activity, and Flagellar assembly
SDZ74758.1, SDZ86861.1, vicK, SEA22045.1, SEA17748.1, SEA29124.1, SEA29152.1, SEA37529.1, SEA51571.1, SEA52816.1, SEA52840.1 -> Mixed, incl. Peptidoglycan glycosyltransferase activity, and Flagellar assembly
SDZ86861.1, SEA29124.1, SEA29152.1, SEA52816.1, SEA52840.1 -> Mixed, incl. Flagellar assembly, and Peptidoglycan glycosyltransferase activity
SDZ74758.1, SEA22045.1, SEA17748.1, SEA37529.1, SEA51571.1 -> Mixed, incl. Alpha-galactosidase activity, and Peptidoglycan glycosyltransferase activity
gldN, gldM, gldL, gldK, SEA55552.1 -> Mixed, incl. Histidine metabolism, and Suppression of phagosomal maturation
SDZ79859.1, lolD, SEA39204.1, SEA39265.1, SEA39321.1, ompH_2, ompH_1, SEA39413.1, murI, SEA39493.1 -> Mixed, incl. Chaperone protein Skp, and MacB-like periplasmic core domain
SEA39265.1, SEA39321.1, ompH_2, ompH_1, SEA39413.1 -> Chaperone protein Skp, and Surface antigen D15-like
rplU, rpmA, rplI, rpsR, rpsF, rplT, SDZ80966.1, rpmE, rplY, rpmB, rpmG, rpmF, rpsT, rplS, SEA54932.1, SEA54983.1, SEA55003.1 -> Structural constituent of ribosome
SDZ88840.1, SDZ88857.1, SDZ88881.1, SDZ88926.1, SDZ88972.1, clpP -> Mixed, incl. Peptidyl-prolyl cis-trans isomerase, PpiC-type, and Clp protease
rplU, rpmA, rplI, rpsR, rpsF, rplT, SDZ80966.1, rpmF, rplS, SEA54932.1, SEA54983.1, SEA55003.1 -> Structural constituent of ribosome
rplU, rpmA, rplT, SDZ80966.1, rpmF, rplS -> Mixed, incl. Zinc-binding ribosomal protein, and Ribosomal large subunit assembly
rlmN, SDZ82763.1, pdxA, SDZ82811.1, SDZ82836.1, SDZ82855.1 -> Mixed, incl. Disulfide bond, and Pyridoxine metabolic process
SDZ79743.1, SDZ82409.1, SDZ85927.1, SDZ85948.1, SEA00260.1, dtd, SEA37221.1, xerC, SEA39703.1, hemD, rnpA, SEA35294.1, SEA55570.1, SEA52175.1, SEA52202.1, SEA52536.1, tpiA_1 -> Mostly uncharacterized, incl. tRNA binding, and DNA integration
SDZ79743.1, SDZ82409.1, SEA00260.1, xerC, SEA39703.1, hemD, rnpA, SEA52175.1, SEA52202.1, SEA52536.1, tpiA_1 -> Mostly uncharacterized, incl. DNA integration, and RNA 5-end processing
SDZ79743.1, SDZ82409.1, SEA00260.1, SEA52536.1, tpiA_1 -> Mixed, incl. Protein of unknown function DUF1573, and DNA modification
SDZ74566.1, SDZ74571.1, SDZ74594.1, SDZ74605.1, SDZ74620.1, SDZ75657.1, SEA17851.1, SEA38754.1, SEA45941.1, SEA51825.1, SEA51852.1, SEA62972.1 -> Mostly uncharacterized, incl. Siderophore transport, and Na+/H+ antiporter family
SDZ75657.1, SEA17851.1, SEA38754.1, SEA45941.1, SEA51825.1, SEA51852.1, SEA62972.1 -> Mixed, incl. Siderophore transport, and Helix-hairpin-helix motif
SDZ74566.1, SDZ74571.1, SDZ74594.1, SDZ74605.1, SDZ74620.1 -> Mixed, incl. Na+/H+ antiporter family, and LacI-type HTH domain
SEA35880.1, SEA35908.1, topA, speA, SEA36038.1, SEA36082.1 -> Mixed, incl. Monooxygenase, and DNA topoisomerase, type IA
SEA19931.1, SEA19964.1, dbpA, SEA20093.1, SEA20126.1, SEA20167.1 -> Mixed, incl. DbpA RNA binding domain   , and Phosphodiesterase MJ0936/Vps29
murB, SDZ84050.1, pbp, ponA_2, ponA_1, SEA21662.1, SEA21726.1, mtgA, murA, SEA29287.1, SEA33892.1, ddl, rluD-2, SEA33972.1, SEA34042.1, radC, SEA34091.1, SEA34116.1, murF, mraZ, mraW, SEA34859.1, SEA34896.1, murE, mraY, murD, SEA34996.1, murG, murC, SEA35069.1, ftsA, ftsZ, rodA, mrdA, mreD, SEA53368.1, mreB, SEA51989.1, SEA52155.1, SEA61101.1, greA-2, SEA61150.1, ftsZ-2 -> Mixed, incl. Peptidoglycan biosynthesis, and Cell division
murB, SDZ84050.1, pbp, ponA_2, ponA_1, SEA21662.1, SEA21726.1, mtgA, murA, SEA29287.1, ddl, murF, mraZ, mraW, SEA34859.1, SEA34896.1, murE, mraY, murD, SEA34996.1, murG, murC, SEA35069.1, ftsA, ftsZ, rodA, mrdA, mreD, SEA53368.1, mreB, SEA51989.1, SEA52155.1 -> Regulation of cell shape, and Penicillin-binding protein, transpeptidase
murB, SDZ84050.1, pbp, murA, ddl, murF, mraZ, mraW, SEA34859.1, SEA34896.1, murE, mraY, murD, SEA34996.1, murG, murC, SEA35069.1, ftsA, ftsZ, rodA, mrdA, mreD, SEA53368.1, mreB, SEA52155.1 -> Regulation of cell shape, and Penicillin-binding protein, transpeptidase
murB, pbp, murA, ddl, murF, mraZ, mraW, SEA34859.1, SEA34896.1, murE, mraY, murD, SEA34996.1, murG, murC, ftsA, ftsZ, SEA52155.1 -> Cell cycle, and D-Alanine metabolism
rplI, rpsR, rpsF, SEA54932.1, SEA54983.1, SEA55003.1 -> Large ribosomal subunit rRNA binding, and rRNA binding
pbp, ddl, murF, SEA34896.1, murE, mraY, murD, SEA34996.1, murG, murC, SEA52155.1 -> Cell shape, and Penicillin-binding protein, transpeptidase
murE, mraY, murD, murG, murC -> Mur ligase, C-terminal, and Glycosyl transferase family 4
